Riboflavin biosynthesis in Streptomyces coelicoflavus

Class: Cofactor biosynthesis. Proteins placed by automatic annotation (unreviewed entries).

Sub-pathway: 2-hydroxy-3-oxobutyl phosphate from D-ribulose 5-phosphate
Step 1 of 1: 3,4-dihydroxy-2-butanone-4-phosphate synthase (EC 4.1.99.12); GTP cyclohydrolase II (EC 3.5.4.25). Genes: ribBA (G3I46_29565, A0A6N9UW39)
  D-ribulose 5-phosphate = (2S)-2-hydroxy-3-oxobutyl phosphate + formate + H(+) [RHEA:18457]
  GTP + 4 H2O = 2,5-diamino-6-hydroxy-4-(5-phosphoribosylamino)-pyrimidine + formate + 2 phosphate + 3 H(+) [RHEA:23704]

Sub-pathway: 5-amino-6-(D-ribitylamino)uracil from GTP
Step 1 of 4: GTP cyclohydrolase II (EC 3.5.4.25). Genes: ribA (G3I46_09605, A0A6N9UG69)
  GTP + 4 H2O = 2,5-diamino-6-hydroxy-4-(5-phosphoribosylamino)-pyrimidine + formate + 2 phosphate + 3 H(+) [RHEA:23704]
Step 2 of 4: diaminohydroxyphosphoribosylaminopyrimidine deaminase (EC 3.5.4.26); 5-amino-6-(5-phosphoribosylamino)uracil reductase (EC 1.1.1.193). Genes: G3I46_12170 (A0A6N9UHQ8)
  2,5-diamino-6-hydroxy-4-(5-phosphoribosylamino)-pyrimidine + H2O + H(+) = 5-amino-6-(5-phospho-D-ribosylamino)uracil + NH4(+) [RHEA:21868]
  5-amino-6-(5-phospho-D-ribitylamino)uracil + NADP(+) = 5-amino-6-(5-phospho-D-ribosylamino)uracil + NADPH + H(+) [RHEA:17845]

Sub-pathway: riboflavin from 2-hydroxy-3-oxobutyl phosphate and 5-amino-6-(D-ribitylamino)uracil
Step 1 of 2: 6,7-dimethyl-8-ribityllumazine synthase (EC 2.5.1.78). Genes: ribH (G3I46_29560, A0A6N9USQ7)
  (2S)-2-hydroxy-3-oxobutyl phosphate + 5-amino-6-(D-ribitylamino)uracil = 6,7-dimethyl-8-(1-D-ribityl)lumazine + phosphate + 2 H2O + H(+) [RHEA:26152]
